Pathway: Fluorobenzoate degradation - Mycolicibacter terrae
KEGG pathway mter00364
Organism: Mycolicibacter terrae (Prokaryotes > Bacteria > Actinomycetota > Mycolicibacter)
Genes are placed on KEGG's reference pathway by orthology. The organism may not use every step.
Class: Metabolism > Xenobiotics biodegradation and metabolism

Reactions
* 2-Fluorobenzoate => 2-Fluorocyclohexadiene-cis,cis-1,2-diol-1-carboxylate. 2-Fluorobenzoate + NADH + H+ + Oxygen <=> 2-Fluorocyclohexadiene-cis,cis-1,2-diol-1-carboxylate + NAD+ (R08100, EC 1.14.12.10). Catalysed by benzoate/toluate 1,2-dioxygenase subunit alpha: cbdA (4434518_02877); benzoate/toluate 1,2-dioxygenase subunit beta: cbdB (4434518_02878); benzoate/toluate 1,2-dioxygenase reductase component: cbdC (4434518_02879).
* 2-Fluorobenzoate => 6-Fluorocyclohexadiene-cis,cis-1,2-diol-1-carboxylate. 2-Fluorobenzoate + NADH + H+ + Oxygen <=> 6-Fluorocyclohexadiene-cis,cis-1,2-diol-1-carboxylate + NAD+ (R08101, EC 1.14.12.10). Catalysed by benzoate/toluate 1,2-dioxygenase subunit alpha: cbdA; benzoate/toluate 1,2-dioxygenase subunit beta: cbdB; benzoate/toluate 1,2-dioxygenase reductase component: cbdC.
* 3-Fluorocatechol => 2-Fluoro-cis,cis-muconate. 3-Fluorocatechol + Oxygen <=> 2-Fluoro-cis,cis-muconate (R08114, EC 1.13.11.1). Catalysed by catechol 1,2-dioxygenase: clcA (4434518_02874).
* 5-Fluoromuconolactone => 2-Maleylacetate. 5-Fluoromuconolactone + H2O <=> 2-Maleylacetate + Hydrofluoric acid (R08120, EC 3.1.1.45). Catalysed by carboxymethylenebutenolidase: clcD_1 (4434518_02027).
* 4-Fluorocatechol => 3-Fluoro-cis,cis-muconate. 4-Fluorocatechol + Oxygen <=> 3-Fluoro-cis,cis-muconate (R08115, EC 1.13.11.1). Catalysed by catechol 1,2-dioxygenase: clcA.
* 4-Fluoromuconolactone => 2-Maleylacetate. 4-Fluoromuconolactone + H2O <=> 2-Maleylacetate + Hydrofluoric acid (R08121, EC 3.1.1.45). Catalysed by carboxymethylenebutenolidase: clcD_1.
* 3-Fluorobenzoate => 3-Fluorocyclohexadiene-cis,cis-1,2-diol-1-carboxylate. 3-Fluorobenzoate + NADH + Oxygen + H+ <=> 3-Fluorocyclohexadiene-cis,cis-1,2-diol-1-carboxylate + NAD+ (R08108, EC 1.14.12.10). Catalysed by benzoate/toluate 1,2-dioxygenase subunit alpha: cbdA; benzoate/toluate 1,2-dioxygenase subunit beta: cbdB; benzoate/toluate 1,2-dioxygenase reductase component: cbdC.
* 3-Fluorobenzoate => 5-Fluorocyclohexadiene-cis,cis-1,2-diol-1-carboxylate. 3-Fluorobenzoate + NADH + H+ + Oxygen <=> 5-Fluorocyclohexadiene-cis,cis-1,2-diol-1-carboxylate + NAD+ (R08109, EC 1.14.12.10). Catalysed by benzoate/toluate 1,2-dioxygenase subunit alpha: cbdA; benzoate/toluate 1,2-dioxygenase subunit beta: cbdB; benzoate/toluate 1,2-dioxygenase reductase component: cbdC.
* 4-Fluorobenzoate => 4-Fluorocyclohexadiene-cis,cis-1,2-diol-1-carboxylate. 4-Fluorobenzoate + NADH + H+ + Oxygen <=> 4-Fluorocyclohexadiene-cis,cis-1,2-diol-1-carboxylate + NAD+ (R08110, EC 1.14.12.10). Catalysed by benzoate/toluate 1,2-dioxygenase subunit alpha: cbdA; benzoate/toluate 1,2-dioxygenase subunit beta: cbdB; benzoate/toluate 1,2-dioxygenase reductase component: cbdC.
